Organism: Kozakia baliensis. Proteins placed by automatic annotation (unreviewed entries).

Sub-pathway: protoheme from protoporphyrin-IX
Step 1 of 1: protoporphyrin ferrochelatase (EC 4.98.1.1); coproporphyrin ferrochelatase (EC 4.99.1.9). Genes: hemH (A0U89_00180, A0A1D8UWJ5)
  heme b + 2 H(+) = protoporphyrin IX + Fe(2+) [RHEA:22584]
  Fe-coproporphyrin III + 2 H(+) = coproporphyrin III + Fe(2+) [RHEA:49572]

Pathway: protoheme biosynthesis (porphyrin-containing compound metabolism) in Kozakia baliensis.
